One subsystem of EMBL GEMs Mobilicoccus pelagius NBRC 104925, a genome-scale metabolic model of Mobilicoccus pelagius NBRC 104925: 5 reactions and 2 genes.
The model file names no subsystems; reactions are grouped by the subsystem or pathway that their identifiers have in BiGG, VMH, KEGG or MetaCyc, so a group may be only a fragment of its pathway.

- H+ + Nicotinamide adenine dinucleotide phosphate - reduced + O2 + Palmitoyl-CoA (n-C16:0CoA) -> 2 H2O + Hexadecenoyl-CoA (n-C16:1CoA) + Nicotinamide adenine dinucleotide phosphate in the cytosol. Palmitoyl CoA desaturase  n C160CoA   n C161CoA (EC 1.14.19.1), encoded by WP_009483600.1.
- ATP + 9 Coenzyme A + 8 Flavin adenine dinucleotide oxidized + 8 H2O + 8 Nicotinamide adenine dinucleotide + Octadecanoate (n-C18:0) -> 9 Acetyl-CoA + AMP + 8 Flavin adenine dinucleotide reduced + 8 H+ + 8 Nicotinamide adenine dinucleotide - reduced + Diphosphate in the cytosol. Fatty acid oxidation (octadecanoate), no gene assigned.
- Dodecanoate (n-C12:0) + 3 H+ + Malonyl-CoA + 2 Nicotinamide adenine dinucleotide phosphate - reduced -> CO2 + Coenzyme A + H2O + 2 Nicotinamide adenine dinucleotide phosphate + Tetradecanoate (n-C14:0) in the cytosol. Fatty acid synthase  n C140 (EC 2.3.1.85), encoded by WP_009481708.1.
- 3 H+ + Malonyl-CoA + 2 Nicotinamide adenine dinucleotide phosphate - reduced + Octadecanoate (n-C18:0) -> CO2 + Coenzyme A + H2O + 2 Nicotinamide adenine dinucleotide phosphate + Arachidic acid in the cytosol. FAS200, no gene assigned.
- H2O + Phosphatidyl 1D myo inositol -> 1,2-Diacyl-sn-glycerol (dihexadecanoyl, n-C16:0) + H+ + 1D-myo-Inositol 1-phosphate in the cytosol. PLCD, no gene assigned.

Genes: WP_009483600.1, WP_009481708.1

Subsystem: Fatty Acid Metabolism